Coenzyme A biosynthesis in Humitalea rosea

Class: Cofactor biosynthesis. Proteins placed by automatic annotation (unreviewed entries).

Sub-pathway: CoA from (R)-pantothenate
Step 1 of 5: pantothenate kinase (EC 2.7.1.33). Genes: coaX (C8P66_11557, A0A2W7IET0), coaA (C8P66_11793, A0A2W7IUB1)
  (R)-pantothenate + ATP = (R)-4'-phosphopantothenate + ADP + H(+) [RHEA:16373]
Step 3 of 5: phosphopantothenoylcysteine decarboxylase (EC 4.1.1.36); phosphopantothenate--cysteine ligase (CTP) (EC 6.3.2.5). Genes: coaBC (C8P66_11342, A0A2W7IIA4)
  N-[(R)-4-phosphopantothenoyl]-L-cysteine + H(+) = (R)-4'-phosphopantetheine + CO2 [RHEA:16793]
  (R)-4'-phosphopantothenate + L-cysteine + CTP = N-[(R)-4-phosphopantothenoyl]-L-cysteine + CMP + diphosphate + H(+) [RHEA:19397]
Step 4 of 5: pantetheine-phosphate adenylyltransferase (EC 2.7.7.3). Genes: coaD (C8P66_103212, A0A2W7IRW7)
  (R)-4'-phosphopantetheine + ATP + H(+) = 3'-dephospho-CoA + diphosphate [RHEA:19801]
Step 5 of 5: dephospho-CoA kinase (EC 2.7.1.24). Genes: coaE (C8P66_11359, A0A2W7IGX5)
  3'-dephospho-CoA + ATP = ADP + CoA + H(+) [RHEA:18245]
